Organism: Ascidiaceihabitans donghaensis. Proteins placed by automatic annotation (unreviewed entries).

Member: tRNA (guanine(46)-N(7))-methyltransferase (EC 2.1.1.33). Genes: trmB (ASD8599_01235, A0A2R8BBS2)
  guanosine(46) in tRNA + S-adenosyl-L-methionine = N(7)-methylguanosine(46) in tRNA + S-adenosyl-L-homocysteine [RHEA:42708]

Pathway: N(7)-methylguanine-tRNA biosynthesis (trna modification) in Ascidiaceihabitans donghaensis.
